L-proline degradation into L-glutamate in Pullulanibacillus camelliae

Class: Amino-acid degradation. Proteins placed by automatic annotation (unreviewed entries).

Sub-pathway: L-glutamate from L-proline
Step 1 of 2: proline dehydrogenase (EC 1.5.5.2). Genes: putA (GCM10011391_00970, A0A8J2YB34)
  L-proline + a quinone = (S)-1-pyrroline-5-carboxylate + a quinol + H(+) [RHEA:23784]
Step 2 of 2: L-glutamate gamma-semialdehyde dehydrogenase (EC 1.2.1.88). Genes: putC (GCM10011391_00960, A0A8J2VH98)
  L-glutamate 5-semialdehyde + NAD(+) + H2O = L-glutamate + NADH + 2 H(+) [RHEA:30235]
